flavonoid biosynthesis (in equisetum)

Organism: Spirodela polyrhiza
Source: SpirodelaCyc enzyme list, placed on PMN pathways by enzyme name (computationally predicted pathway/genome database)

Identifier: PWY-6787
Pathway class: Flavonoid Biosynthesis
Evidence in the reference record: computational

Summary (from the reference record of this pathway):
Flavonoids are secondary metabolites formed from phenylpropanoid and fatty acid derivatives and have important functions, acting as UV-B protectors [PMID 11724379], attractors of pollinators and seed dispersers, insect feeding attractors, anti-feedants, signal molecules in legume-rhizobium bacteria interactions [PMID 3738520], and fungicides. Flavonoids have also received a lot of attention due to their effect of human health. In some plant species, flavonoids are required for fertility, but this is not the case in Arabidopsis [PMID 8672888]. Biosynthesis is thought to occur in the cytoplasm through enzymes that are associated with the endoplasmatic reticulum membranes [PMID 3321063] where the enzymes form a large, macromolecular complex [PMID 10536025]. The structure of the major flavonoids in Arabidopsis have recently been described [PMID 10514319]. Under greenhouse conditions, only kaempferol glycosides accumulate in Arabidopsis. With higher UV exposure, quercetin metabolites can be detected as well [PMID 10514319]. Most flavonoids accumulate in the vacuole, the cuticular wax and in the cell wall [PMID 10975502]. Flavonoids are secondary metabolites formed from phenylpropanoid and fatty acid derivatives and have important functions, acting as UV-B protectors [PMID 11724379], attractors of pollinators and seed dispersers, insect feeding attractors, anti-feedants, signal molecules in legume-rhizobium bacteria interactions [PMID 3738520], and fungicides. Flavonoids have also received a lot of attention due to their effect of human health. In some plant species, flavonoids are required for fertility, but this is not the case in Arabidopsis [PMID 8672888]. Biosynthesis is thought to occur in the cytoplasm through enzymes that are associated with the endoplasmic reticulum membranes [PMID 3321063] where the enzymes form a large, macromolecular complex [PMID 10536025]. The structure of the major flavonoids in Arabidopsis have recently been described [PMID 10514319]. Under greenhouse conditions, only kaempferol glycosides accumulate in Arabidopsis. With higher UV exposure, quercetin metabolites can be detected as well [PMID 10514319]. Most flavonoids accumulate in the vacuole, the cuticular wax and in the cell wall [PMID 10975502]. Flavonoids constitute a relatively diverse family of aromatic molecules that are derived from Phenylalanine and malonyl-coenzyme A (CoA; via the fatty acidic pathway). [PMID 11402179] There are six major subgroups found in most higher plants: the chalcones, flavones, flavonols, flavandiols, anthocyanins, and condensed tannins (proanthocyanidins); a seventh group, the aurones, are not ubiquitos. Isoflavonoids are found mostly in legumes but also in a small number of non-legume plants and another specialized form of flavonoids, the phlobaphenes (monomers: 3-deoxyanthocyanins), have been detected in only a few species so far. Stilbenes, closely related to flavonoids, are synthesized by yet another group of unrelated species. About this pathway Equisetum arvense L (horsetail) grows in moist areas of temperate regions. The shoot has high levels of silicate and has been traditionally used as a cleansing agent. It is also used for a wide range of medicinal uses as it has a number of secondary metabolites that are bioactive agents[PMID 21301385]. The infertile shoots posses high levels of flavonoids, caffeic esters and complex glucosides. The fertile portion or the sporophyte lacks flavonoids. The equisetum flavonoids were shown to have antioxidant, germination-inhibitory and hepatoprotective effects [PMID 20170379], [PMID 20011829]. The protoflavones; protoapigenin and protogenkwaninare are promising anticarcinogenic agents. This pathway shows the flavonoid biosynthesis in infertile shoots of horsetail. 2-oxoglutarate-dependent dioxygenases convert flavonones, like NAR or eriodictyol, to flavones, dihydroflavonols and flavonols. The expression of flavone synthase I was demonstrated for the first time to occur in a plant taxon outside of Apiaceae [PMID 21353683].

Reactions in order:
1. 3 H+ + (E)-4-coumaroyl-CoA + 3 malonyl-CoA => naringenin chalcone + 3 CO2 + 4 coenzyme A (EC 2.3.1.74; NARINGENIN-CHALCONE-SYNTHASE-RXN)
   enzyme: naringenin-chalcone synthase, encoded by SPIPO4G0065100
2. naringenin chalcone => (2S)-naringenin (EC 5.5.1.6; APIGNAR-RXN)
   enzyme: Chalcone isomerase, encoded by SPIPO29G0020600, SPIPO20G0010100, SPIPO8G0067600, SPIPO9G0012600
3. (2S)-naringenin + dioxygen + NADPH => (2S)-eriodictyol + NADP+ + H2O (EC 1.14.14.82; RXN-7652)
   enzyme: flavonoid 3'-monooxygenase, encoded by SPIPO0G0065800, SPIPO16G0009600, SPIPO0G0160000, SPIPO0G0065700, SPIPO0G0155000, SPIPO2G0086600, SPIPO2G0086700, SPIPO4G0053200, SPIPO15G0047800, SPIPO0G0065900
4. (2S)-eriodictyol + dioxygen + 2-oxoglutarate => (+)-taxifolin + CO2 + succinate (EC 1.14.11.9; RXN-7775)
   no enzyme is linked to this step in the database
5. (+)-taxifolin + 2-oxoglutarate + dioxygen => quercetin + succinate + CO2 + H2O (EC 1.14.20.6; RXN-527)
   enzyme: Flavonol synthase, encoded by SPIPO12G0035700, SPIPO0G0122200, SPIPO23G0035100
6. H+ + (2S)-eriodictyol + NADPH + dioxygen => (2S)-dihydrotricetin + NADP+ + H2O (EC 1.14.13.88; RXN-7921)
   no enzyme is linked to this step in the database
   follows step 3
7. (2S)-eriodictyol + 2-oxoglutarate + dioxygen => luteolin + succinate + CO2 + H2O (EC 1.14.11.22; RXN-7687)
   enzyme: flavone synthase, encoded by SPIPO2G0015900, SPIPO10G0022100, SPIPO10G0022200
   follows step 3
8. (2S)-naringenin + 2-oxoglutarate + dioxygen => (+)-dihydrokaempferol + succinate + CO2 (EC 1.14.11.9; NARINGENIN-3-DIOXYGENASE-RXN)
   no enzyme is linked to this step in the database
   follows step 2
9. (+)-dihydrokaempferol + 2-oxoglutarate + dioxygen => kaempferol + succinate + CO2 + H2O + H+ (EC 1.14.11.23; RXN1F-93)
   enzyme: Flavonol synthase, encoded by SPIPO12G0035700, SPIPO0G0122200, SPIPO23G0035100
10. (2S)-naringenin + 2-oxoglutarate + dioxygen => apigenin + succinate + CO2 + H2O + H+ (EC 1.14.11.22; RXN-7686)
   enzyme: flavone synthase, encoded by SPIPO2G0015900, SPIPO10G0022100, SPIPO10G0022200
   follows step 2

Genes (21): SPIPO4G0065100, SPIPO29G0020600, SPIPO20G0010100, SPIPO8G0067600, SPIPO9G0012600, SPIPO0G0065800, SPIPO16G0009600, SPIPO0G0160000, SPIPO0G0065700, SPIPO0G0155000, SPIPO2G0086600, SPIPO2G0086700, SPIPO4G0053200, SPIPO15G0047800, SPIPO0G0065900, SPIPO12G0035700, SPIPO0G0122200, SPIPO23G0035100, SPIPO2G0015900, SPIPO10G0022100, SPIPO10G0022200
